Pathway: N-Glycan biosynthesis - Eumetopias jubatus (Steller sea lion)
KEGG pathway eju00510
Organism: Eumetopias jubatus (Steller sea lion) (Eukaryotes > Animals > Mammals > Carnivora)
Derived from the reference map by orthology, which does not show that the pathway is active here.
Class: Metabolism > Glycan biosynthesis and metabolism

N-glycan precursor biosynthesis (module M00055, complete in this genome)
1. Dolichyl phosphate => N-Acetyl-D-glucosaminyldiphosphodolichol. UDP-N-acetyl-alpha-D-glucosamine + Dolichyl phosphate <=> UMP + N-Acetyl-D-glucosaminyldiphosphodolichol (R05969, EC 2.7.8.15). Catalysed by UDP-N-acetylglucosamine--dolichyl-phosphate N-acetylglucosaminephosphotransferase: DPAGT1 (114211445).
2. N-Acetyl-D-glucosaminyldiphosphodolichol => N,N'-Chitobiosyldiphosphodolichol. UDP-N-acetyl-D-glucosamine + N-Acetyl-D-glucosaminyldiphosphodolichol <=> UDP + N,N'-Chitobiosyldiphosphodolichol (R05970, EC 2.4.1.141). Catalysed by beta-1,4-N-acetylglucosaminyltransferase: ALG13 (114200238); beta-1,4-N-acetylglucosaminyltransferase: ALG14 (114207968).
3. N,N'-Chitobiosyldiphosphodolichol => (GlcNAc)2 (Man)1 (PP-Dol)1. GDP-D-mannose + N,N'-Chitobiosyldiphosphodolichol <=> GDP + G00003 (R05972, EC 2.4.1.142). Catalysed by beta-1,4-mannosyltransferase: ALG1 (114219888).
4. (GlcNAc)2 (Man)1 (PP-Dol)1 => (GlcNAc)2 (Man)2 (PP-Dol)1. GDP-D-mannose + G00003 <=> GDP + G00004 (R05973, EC 2.4.1.132). Catalysed by alpha-1,3/alpha-1,6-mannosyltransferase: ALG2 (114213576).
5. (GlcNAc)2 (Man)2 (PP-Dol)1 => (GlcNAc)2 (Man)3 (PP-Dol)1. GDP-D-mannose + G00004 <=> GDP + G00005 (R06238, EC 2.4.1.257). Catalysed by alpha-1,3/alpha-1,6-mannosyltransferase: ALG2.
6. (GlcNAc)2 (Man)3 (PP-Dol)1 => (GlcNAc)2 (Man)4 (PP-Dol)1. G00005 + GDP-D-mannose <=> G10526 + GDP (R06127, EC 2.4.1.131). Catalysed by alpha-1,2-mannosyltransferase: ALG11 (114212810).
7. (GlcNAc)2 (Man)4 (PP-Dol)1 => (GlcNAc)2 (Man)5 (PP-Dol)1. G10526 + GDP-D-mannose <=> G00006 + GDP (R06128, EC 2.4.1.131). Catalysed by alpha-1,2-mannosyltransferase: ALG11.
8. (GlcNAc)2 (Man)5 (PP-Dol)1 => (GlcNAc)2 (Man)6 (PP-Dol)1. Dolichyl phosphate D-mannose + G00006 <=> Dolichyl phosphate + G10595 (R06258, EC 2.4.1.258). Catalysed by alpha-1,3-mannosyltransferase: ALG3 (114207156).
9. (GlcNAc)2 (Man)6 (PP-Dol)1 => (GlcNAc)2 (Man)7 (PP-Dol)1. Dolichyl phosphate D-mannose + G10595 <=> Dolichyl phosphate + G10596 (R06259, EC 2.4.1.259). Catalysed by alpha-1,2-mannosyltransferase: ALG9 (114211339).
10. (GlcNAc)2 (Man)7 (PP-Dol)1 => (GlcNAc)2 (Man)8 (PP-Dol)1. Dolichyl phosphate D-mannose + G10596 <=> Dolichyl phosphate + G10597 (R06260, EC 2.4.1.260). Catalysed by alpha-1,6-mannosyltransferase: ALG12 (114218378).
11. (GlcNAc)2 (Man)8 (PP-Dol)1 => (GlcNAc)2 (Man)9 (PP-Dol)1. Dolichyl phosphate D-mannose + G10597 <=> Dolichyl phosphate + G00007 (R06261, EC 2.4.1.261). Catalysed by alpha-1,2-mannosyltransferase: ALG9.
12. From the substrate of step 1: Dolichyl phosphate => Dolichyl beta-D-glucosyl phosphate. UDP-glucose + Dolichyl phosphate <=> UDP + Dolichyl beta-D-glucosyl phosphate (R01005, EC 2.4.1.117). Catalysed by dolichyl-phosphate beta-glucosyltransferase: ALG5 (114212344).
13. Dolichyl beta-D-glucosyl phosphate + (GlcNAc)2 (Man)9 (PP-Dol)1 => (Glc)1 (GlcNAc)2 (Man)9 (PP-Dol)1. Dolichyl D-glucosyl phosphate + G00007 <=> Dolichyl phosphate + G10598 (R06262, EC 2.4.1.267). Catalysed by alpha-1,3-glucosyltransferase: ALG6 (114212160).
14. (Glc)1 (GlcNAc)2 (Man)9 (PP-Dol)1 => (Glc)2 (GlcNAc)2 (Man)9 (PP-Dol)1. Dolichyl D-glucosyl phosphate + G10598 <=> Dolichyl phosphate + G10599 (R06263, EC 2.4.1.265). Catalysed by alpha-1,3-glucosyltransferase: ALG8 (114218725).
15. (Glc)2 (GlcNAc)2 (Man)9 (PP-Dol)1 => (Glc)3 (GlcNAc)2 (Man)9 (PP-Dol)1. Dolichyl D-glucosyl phosphate + G10599 <=> Dolichyl phosphate + G00008 (R06264, EC 2.4.1.256). Catalysed by alpha-1,2-glucosyltransferase: ALG10 (114216559).

N-glycan biosynthesis, complex type (module M00075, complete in this genome)
1. (GlcNAc)3 (Man)5 (Asn)1 => (GlcNAc)3 (Man)3 (Asn)1. G00013 + 2 H2O <=> G00014 + 2 alpha-D-Mannose (R05984, EC 3.2.1.114). Catalysed by alpha-mannosidase II: MAN2A1 (114208623), MAN2A2 (114223292).
2. (GlcNAc)3 (Man)3 (Asn)1 => (GlcNAc)4 (Man)3 (Asn)1. UDP-N-acetyl-D-glucosamine + G00014 <=> UDP + G00015 (R05985, EC 2.4.1.143). Catalysed by alpha-1,6-mannosyl-glycoprotein beta-1,2-N-acetylglucosaminyltransferase: MGAT2 (114211292).
3. (GlcNAc)4 (Man)3 (Asn)1 => (GlcNAc)5 (Man)3 (Asn)1. UDP-N-acetyl-D-glucosamine + G00015 <=> UDP + G00019 (R05986, EC 2.4.1.144). Catalysed by beta-1,4-mannosyl-glycoprotein beta-1,4-N-acetylglucosaminyltransferase: MGAT3 (114218504).
4. From the product of step 2: (GlcNAc)4 (Man)3 (Asn)1 => (GlcNAc)5 (Man)3 (Asn)1. UDP-N-acetyl-D-glucosamine + G00015 <=> UDP + G00020 (R05987, EC 2.4.1.145). Catalysed by alpha-1,3-mannosylglycoprotein beta-1,4-N-acetylglucosaminyltransferase A/B: MGAT4B (114201194), MGAT4D (114208175), MGAT4A (114209662).
5. (GlcNAc)5 (Man)3 (Asn)1 => (GlcNAc)6 (Man)3 (Asn)1. UDP-N-acetyl-D-glucosamine + G00020 <=> UDP + G00021 (R05991, EC 2.4.1.155). Catalysed by alpha-1,3(6)-mannosylglycoprotein beta-1,6-N-acetyl-glucosaminyltransferase: MGAT5 (114207232); mannosyl alpha-1,6-glycoprotein beta-1,6-N-acetyl-glucosaminyltransferase, isozyme B: MGAT5B (114216210).
6. (GlcNAc)6 (Man)3 (Asn)1 => (GlcNAc)7 (Man)3 (Asn)1. UDP-N-acetyl-D-glucosamine + G00021 <=> UDP + G00022 (R05992, EC 2.4.1.201). Catalysed by alpha-1,3-mannosylglycoprotein beta-1,4-N-acetylglucosaminyltransferase C: MGAT4C (114211065).
7. From the product of step 2: (GlcNAc)4 (Man)3 (Asn)1 => Core fucose. GDP-L-fucose + G00015 <=> GDP + Core fucose (R05988, EC 2.4.1.68). Catalysed by glycoprotein 6-alpha-L-fucosyltransferase: FUT8 (114219812).
8. Core fucose => (Gal)2 (GlcNAc)4 (LFuc)1 (Man)3 (Asn)1. 2 UDP-D-galactose + Core fucose <=> 2 UDP + G00017 (R05989, EC 2.4.1.38). Catalysed by beta-1,4-galactosyltransferase 1: B4GALT1 (114218153); beta-1,4-galactosyltransferase 2: B4GALT2 (114224318); beta-1,4-galactosyltransferase 3: B4GALT3 (114199189), 114199572.
9. (Gal)2 (GlcNAc)4 (LFuc)1 (Man)3 (Asn)1 => DS 3. 2 CMP-N-acetylneuraminate + G00017 <=> 2 CMP + DS 3 (R05990, EC 2.4.3.1). Catalysed by beta-galactoside alpha-2,6-sialyltransferase (sialyltransferase 1): ST6GAL1 (114206991).

N-glycan precursor trimming (module M00073, complete in this genome)
1. (Glc)3 (GlcNAc)2 (Man)9 (Asn)1 => (Glc)2 (GlcNAc)2 (Man)9 (Asn)1. H2O + G00009 <=> beta-D-Glucose + G00171 (R05979, EC 3.2.1.106). Catalysed by mannosyl-oligosaccharide glucosidase: MOGS (114218993).
2. (Glc)2 (GlcNAc)2 (Man)9 (Asn)1 => (Glc)1 (GlcNAc)2 (Man)9 (Asn)1. H2O + G00171 <=> D-Glucose + G00010 (R05980, EC 3.2.1.207). Catalysed by mannosyl-oligosaccharide alpha-1,3-glucosidase: GANAB (114220264).
3. (Glc)1 (GlcNAc)2 (Man)9 (Asn)1 => (GlcNAc)2 (Man)9 (Asn)1. H2O + G00010 <=> D-Glucose + G00011 (R05981, EC 3.2.1.207). Catalysed by mannosyl-oligosaccharide alpha-1,3-glucosidase: GANAB.
4. (GlcNAc)2 (Man)9 (Asn)1 => (GlcNAc)2 (Man)8 (Asn)1. H2O + G00011 <=> D-Mannose + G10694 (R06722, EC 3.2.1.209). Catalysed by endoplasmic reticulum Man9GlcNAc2 1,2-alpha-mannosidase: MAN1B1 (114203748).
5. (GlcNAc)2 (Man)8 (Asn)1 => (GlcNAc)2 (Man)5 (Asn)1. G10694 + 3 H2O <=> G00012 + 3 D-Mannose (R12479, EC 3.2.1.113). Catalysed by mannosyl-oligosaccharide alpha-1,2-mannosidase: MAN1A2 (114207901), MAN1C1 (114216928), MAN1A1 (114219512).

Further reactions
- (Glc)3 (GlcNAc)2 (Man)9 (PP-Dol)1 + Protein asparagine => Dolichyl diphosphate + (Glc)3 (GlcNAc)2 (Man)9 (Asn)1. Protein asparagine + G00008 <=> Dolichyl diphosphate + G00009 (R05976, EC 2.4.99.18). Catalysed by dolichyl-diphosphooligosaccharide---protein glycosyltransferase subunit 4: OST4 (114205800), 114223001; dolichyl-diphosphooligosaccharide---protein glycosyltransferase: STT3B (114212264), STT3A (114226007); dolichyl-diphosphooligosaccharide---protein glycosyltransferase subunit 1 (ribophorin I): RPN1 (114207720); dolichyl-diphosphooligosaccharide---protein glycosyltransferase subunit 2 (ribophorin II): RPN2 (114220636); dolichyl-diphosphooligosaccharide---protein glycosyltransferase subunit DAD1/OST2: DAD1 (114217915); dolichyl-diphosphooligosaccharide---protein glycosyltransferase subunit DDOST/WBP1: DDOST (114199040); dolichyl-diphosphooligosaccharide---protein glycosyltransferase subunit MAGT1/TUSC3: TUSC3 (114206068), MAGT1 (114207515); oligosaccharyltransferase complex subunit OSTC: OSTC (114222692); transmembrane protein 258: TMEM258 (114220209); dolichyl-diphosphooligosaccharide--protein glycosyltransferase subunit KCP2: KRTCAP2 (114198725).
- Dolichol => Dolichyl phosphate. CTP + Dolichol <=> CDP + Dolichyl phosphate (R01018, EC 2.7.1.108). Catalysed by dolichol kinase: DOLK (114212753).
- GDP-mannose + Dolichyl phosphate => Dolichyl phosphate D-mannose. GDP-mannose + Dolichyl phosphate <=> GDP + Dolichyl phosphate D-mannose (R01009, EC 2.4.1.83). Catalysed by dolichol-phosphate mannosyltransferase: DPM1 (114225535); dolichol phosphate-mannose biosynthesis regulatory protein: DPM2 (114212693); dolichol-phosphate mannosyltransferase subunit 3: DPM3 (114198666).
- (GlcNAc)2 (Man)5 (Asn)1 => (GlcNAc)3 (Man)5 (Asn)1. UDP-N-acetyl-D-glucosamine + G00012 <=> UDP + G00013 (R05983, EC 2.4.1.101). Catalysed by alpha-1,3-mannosyl-glycoprotein beta-1,2-N-acetylglucosaminyltransferase: MGAT1 (114200251).
- Dolichyl diphosphate => Dolichyl phosphate. Dolichyl diphosphate + H2O <=> Dolichyl phosphate + Orthophosphate (R01004, EC 3.6.1.43). Catalysed by dolichyldiphosphatase: DOLPP1 (114212915).
- Polyprenol => Dolichol. Dolichol + NADP+ <=> Polyprenol + NADPH + H+ (R12299, EC 1.3.1.94). Catalysed by 3-oxo-5-alpha-steroid 4-dehydrogenase 3 / polyprenol reductase: SRD5A3 (114206831).
- Polyprenol => ditrans,polycis-Polyprenal. Polyprenol + NAD+ <=> ditrans,polycis-Polyprenal + NADH + H+ (R13402, EC 1.1.1.441). Catalysed by polyprenol dehydrogenase [NAD(P)H]: DHRSX (114218024).
- ditrans,polycis-Polyprenal => Dolichal. Dolichal + NADP+ <=> ditrans,polycis-Polyprenal + NADPH + H+ (R13444, EC 1.3.1.94). Catalysed by 3-oxo-5-alpha-steroid 4-dehydrogenase 3 / polyprenol reductase: SRD5A3.
- Dolichal => Dolichol. Dolichol + NADP+ <=> Dolichal + NADPH + H+ (R13403, EC 1.1.1.441). Catalysed by polyprenol dehydrogenase [NAD(P)H]: DHRSX.

Interactions and regulation (reference wiring, genes placed by orthology)
- Key: -> activation, -| inhibition, => induced expression, =| repressed expression, --- binding, -+- dissociation, ..> indirect effect, -/- lost interaction, ... state change.
- MAN1B1 is linked to MAN1A2/MAN1C1/MAN1A1 (relation type not given)
- MAN1A2/MAN1C1/MAN1A1 is linked to MGAT1 (relation type not given)

Other genes on the map
- ST6GAL2 (114209673): beta-galactoside alpha-2,6-sialyltransferase 2 [K00779; EC 2.4.3.1]

Modules complete in this genome
- N-glycan precursor biosynthesis (M00055)
- N-glycosylation by oligosaccharyltransferase (M00072)
- N-glycan precursor trimming (M00073)
- N-glycan biosynthesis, complex type (M00075)
